DUMP biosynthesis in Ruegeria marisrubri

Class: Pyrimidine metabolism. Proteins placed by automatic annotation (unreviewed entries).

Sub-pathway: dUMP from dCTP (dUTP route)
Step 2 of 2: dUTP diphosphatase (EC 3.6.1.23). Genes: dut (AVO45_14105, A0A0X3TD65)
  dUTP + H2O = dUMP + diphosphate + H(+) [RHEA:10248]
